Coenzyme metabolism > chlorophyll metabolism > chlorophyll catabolism > PAO-phyllobilin pathway
Coffea canephora, MapMan bin assignment (PLAZA 5.0)

Identifier: 7.13.2.5
Parent bin: Coenzyme metabolism > chlorophyll metabolism > chlorophyll catabolism
Child terms with annotated genes: Coenzyme metabolism > chlorophyll metabolism > chlorophyll catabolism > PAO-phyllobilin pathway > magnesium dechelatase (SGR) (2); Coenzyme metabolism > chlorophyll metabolism > chlorophyll catabolism > PAO-phyllobilin pathway > pheophytin pheophorbide hydrolase (PPH) (1); Coenzyme metabolism > chlorophyll metabolism > chlorophyll catabolism > PAO-phyllobilin pathway > pheophorbide a oxygenase (PAO) (1); Coenzyme metabolism > chlorophyll metabolism > chlorophyll catabolism > PAO-phyllobilin pathway > red chlorophyll catabolite reductase (RCCR) (1)

Coenzyme metabolism > chlorophyll metabolism > chlorophyll catabolism > PAO-phyllobilin pathway > magnesium dechelatase (SGR) (2):
Cc08_g13770, Cc10_g13450

Coenzyme metabolism > chlorophyll metabolism > chlorophyll catabolism > PAO-phyllobilin pathway > pheophytin pheophorbide hydrolase (PPH) (1):
- Cc04_g14700

Coenzyme metabolism > chlorophyll metabolism > chlorophyll catabolism > PAO-phyllobilin pathway > pheophorbide a oxygenase (PAO) (1):
- Cc01_g10220

Coenzyme metabolism > chlorophyll metabolism > chlorophyll catabolism > PAO-phyllobilin pathway > red chlorophyll catabolite reductase (RCCR) (1):
Cc03_g11370
